One subsystem of Lelliottia_amnigena_S20_bc20_testmultiplegenomes (TheMEMOLab/SalmonMicrobialGenomeAtlas_SMGA), a genome-scale metabolic model of Lelliottia amnigena: 149 reactions and 48 genes (part 2 of 2).

69. Phosphatidylglycerol synthase (n-C18:0), EC 2.7.8.5
   CDP-1,2-dioctadecanoylglycerol + Glycerol 3-phosphate → CMP + H+ + Phosphatidylglycerophosphate (dioctadecanoyl, n-C18:0)  (cytosol)
   Genes: Lelliottia_amnigena_S20_bc20__testmultiplegenomes.RAST.CDS.1874

70. phosphatidylglycerol phosphate phosphatase (n-C18:0), EC 3.1.3.27
   H2O + Phosphatidylglycerophosphate (dioctadecanoyl, n-C18:0) → Phosphatidylglycerol (dioctadecanoyl, n-C18:0) + phosphate  (cytosol)
   Genes: Lelliottia_amnigena_S20_bc20__testmultiplegenomes.RAST.CDS.688 or Lelliottia_amnigena_S20_bc20__testmultiplegenomes.RAST.CDS.689

71. stearoyl-cardiolipin synthase
   2 Phosphatidylglycerol (dioctadecanoyl, n-C18:0) ⇌ cardiolipin (tetraoctadecanoyl, n-C18:0) + Glycerol  (cytosol)

72. Glycerol dehydrogenase, EC 1.1.1.6
   Glycerol + NAD+ → glycerone + H+ + NADH  (cytosol)
   Genes: Lelliottia_amnigena_S20_bc20__testmultiplegenomes.RAST.CDS.4103

73. Glycerol Kinase, EC 2.7.1.30
   ATP + Glycerol → ADP + Glycerol 3-phosphate + H+  (cytosol)
   Genes: Lelliottia_amnigena_S20_bc20__testmultiplegenomes.RAST.CDS.4123

74. anteisopentadecanoyl-CDPdiacylglycerolsn-glycerol-3-phosphate 3-phosphatidyltransferase
   CDP-1,2-dianteisopentadecanoylglycerol (12-methyl-tetradecanoyl, anteiso-C15) + Glycerol 3-phosphate → CMP + H+ + Phosphatidylglycerophosphate (12-methyl-tetradecanoyl, anteiso-C15)  (cytosol)
   Genes: Lelliottia_amnigena_S20_bc20__testmultiplegenomes.RAST.CDS.1874

75. anteisopentadecanoyl-Phosphatidylglycerophosphate phosphohydrolase
   H2O + Phosphatidylglycerophosphate (12-methyl-tetradecanoyl, anteiso-C15) → Phosphatidylglycerol (12-methyl-tetradecanoyl, anteiso-C15) + phosphate  (cytosol)
   Genes: Lelliottia_amnigena_S20_bc20__testmultiplegenomes.RAST.CDS.688 or Lelliottia_amnigena_S20_bc20__testmultiplegenomes.RAST.CDS.689

76. anteisoheptadecanoyl-CDPdiacylglycerolsn-glycerol-3-phosphate 3-phosphatidyltransferase
   CDP-1,2-dianteisoheptadecanoylglycerol (14-methyl-hexadecanoyl, anteiso-C17) + Glycerol 3-phosphate → CMP + H+ + Phosphatidylglycerophosphate (14-methyl-hexadecanoyl, anteiso-C17)  (cytosol)
   Genes: Lelliottia_amnigena_S20_bc20__testmultiplegenomes.RAST.CDS.1874

77. anteisoheptadecanoyl-Phosphatidylglycerophosphate phosphohydrolase
   H2O + Phosphatidylglycerophosphate (14-methyl-hexadecanoyl, anteiso-C17) → Phosphatidylglycerol (14-methyl-hexadecanoyl, anteiso-C17) + phosphate  (cytosol)
   Genes: Lelliottia_amnigena_S20_bc20__testmultiplegenomes.RAST.CDS.689 or Lelliottia_amnigena_S20_bc20__testmultiplegenomes.RAST.CDS.688

78. isotetradecanoyl-CDPdiacylglycerolsn-glycerol-3-phosphate 3-phosphatidyltransferase
   CDP-1,2-diisotetradecanoylglycerol (12-methyl-tridecanoyl, iso-C14) + Glycerol 3-phosphate → CMP + H+ + Phosphatidylglycerophosphate (12-methyltridecanoyl, iso-C14)  (cytosol)
   Genes: Lelliottia_amnigena_S20_bc20__testmultiplegenomes.RAST.CDS.1874

79. isotetradecanoyl-Phosphatidylglycerophosphate phosphohydrolase
   H2O + Phosphatidylglycerophosphate (12-methyltridecanoyl, iso-C14) → Phosphatidylglycerol (12-methyltridecanoyl, iso-C14) + phosphate  (cytosol)
   Genes: Lelliottia_amnigena_S20_bc20__testmultiplegenomes.RAST.CDS.688 or Lelliottia_amnigena_S20_bc20__testmultiplegenomes.RAST.CDS.689

80. isopentadecanoyl-CDPdiacylglycerolsn-glycerol-3-phosphate 3-phosphatidyltransferase
   CDP-1,2-diisopentadecanoylglycerol (13-methyl-tetradecanoyl, iso-C15) + Glycerol 3-phosphate → CMP + H+ + Phosphatidylglycerophosphate (13-methyltetradecanoyl, iso-C15)  (cytosol)
   Genes: Lelliottia_amnigena_S20_bc20__testmultiplegenomes.RAST.CDS.1874

81. isopentadecanoyl-Phosphatidylglycerophosphate phosphohydrolase
   H2O + Phosphatidylglycerophosphate (13-methyltetradecanoyl, iso-C15) → Phosphatidylglycerol (13-methyltetradecanoyl, iso-C15) + phosphate  (cytosol)
   Genes: Lelliottia_amnigena_S20_bc20__testmultiplegenomes.RAST.CDS.689 or Lelliottia_amnigena_S20_bc20__testmultiplegenomes.RAST.CDS.688

82. isohexadecanoyl-CDPdiacylglycerolsn-glycerol-3-phosphate 3-phosphatidyltransferase
   CDP-1,2-diisohexadecanoylglycerol (14-methyl-pentadecanoyl, iso-C16) + Glycerol 3-phosphate → CMP + H+ + Phosphatidylglycerophosphate (14-methylpentadecanoyl, iso-C16)  (cytosol)
   Genes: Lelliottia_amnigena_S20_bc20__testmultiplegenomes.RAST.CDS.1874

83. isohexadecanoyl-Phosphatidylglycerophosphate phosphohydrolase
   H2O + Phosphatidylglycerophosphate (14-methylpentadecanoyl, iso-C16) → Phosphatidylglycerol (14-methylpentadecanoyl, iso-C16) + phosphate  (cytosol)
   Genes: Lelliottia_amnigena_S20_bc20__testmultiplegenomes.RAST.CDS.688 or Lelliottia_amnigena_S20_bc20__testmultiplegenomes.RAST.CDS.689

84. isoheptadecanoyl-CDPdiacylglycerolsn-glycerol-3-phosphate 3-phosphatidyltransferase
   CDP-1,2-diisoheptadecanoylglycerol (15-methyl-hexadecanoyl, iso-C17) + Glycerol 3-phosphate → CMP + H+ + Phosphatidylglycerophosphate (15-methyl-hexadecanoyl, iso-C17)  (cytosol)
   Genes: Lelliottia_amnigena_S20_bc20__testmultiplegenomes.RAST.CDS.1874

85. isoheptadecanoyl-Phosphatidylglycerophosphate phosphohydrolase
   H2O + Phosphatidylglycerophosphate (15-methyl-hexadecanoyl, iso-C17) → Phosphatidylglycerol (15-methyl-hexadecanoyl, iso-C17) + phosphate  (cytosol)
   Genes: Lelliottia_amnigena_S20_bc20__testmultiplegenomes.RAST.CDS.688 or Lelliottia_amnigena_S20_bc20__testmultiplegenomes.RAST.CDS.689

86. Phosphatidylserine syntase (n-C18:0), EC 2.7.8.8
   CDP-1,2-dioctadecanoylglycerol + L-serine → CMP + H+ + phosphatidylserine (dioctadecanoyl, n-C18:0)  (cytosol)

87. Phosphatidylserine decarboxylase (n-C18:0), EC 4.1.1.65
   H+ + phosphatidylserine (dioctadecanoyl, n-C18:0) → CO2 + phosphatidylethanolamine (dioctadecanoyl, n-C18:0)  (cytosol)
   Genes: Lelliottia_amnigena_S20_bc20__testmultiplegenomes.RAST.CDS.4954 or Lelliottia_amnigena_S20_bc20__testmultiplegenomes.RAST.CDS.4953

88. diacylglycerol kinase (n-C18:1)
   1,2-Diacyl-sn-glycerol (dioctadec-11-enoyl, n-C18:1) + ATP → ADP + H+ + 1,2-dioctadec-11-enoyl-sn-glycerol 3-phosphate  (cytosol)
   Genes: Lelliottia_amnigena_S20_bc20__testmultiplegenomes.RAST.CDS.4786

89. Glycerophosphodiester Phosphodiesterase (Glycerophosphocholine), EC 3.1.4.2, 3.1.4.46
   sn-Glycero-3-phosphocholine + H2O → Choline + Glycerol 3-phosphate + H+  (cytosol)
   Genes: Lelliottia_amnigena_S20_bc20__testmultiplegenomes.RAST.CDS.3747

90. Glycerophosphodiester phosphodiesterase (Glycerophosphoserine), EC 3.1.4.46
   Glycerophosphoserine + H2O → Glycerol 3-phosphate + H+ + L-serine  (cytosol)
   Genes: Lelliottia_amnigena_S20_bc20__testmultiplegenomes.RAST.CDS.3747

91. anteisoheptadecanoyl-Diacylglycerol kinase
   1,2-Dianteisoheptadecanoyl-sn-glycerol + ATP → ADP + H+ + 1,2-dianteisoheptadecanoyl-sn-glycerol 3-phosphate (14-methyl-hexadecanoyl, anteiso-C17)  (cytosol)
   Genes: Lelliottia_amnigena_S20_bc20__testmultiplegenomes.RAST.CDS.4786

92. anteisoheptadecanoyl-phosphatidate cytidylyltransferase
   CTP + H+ + 1,2-dianteisoheptadecanoyl-sn-glycerol 3-phosphate (14-methyl-hexadecanoyl, anteiso-C17) → CDP-1,2-dianteisoheptadecanoylglycerol (14-methyl-hexadecanoyl, anteiso-C17) + Diphosphate  (cytosol)
   Genes: Lelliottia_amnigena_S20_bc20__testmultiplegenomes.RAST.CDS.4970 or Lelliottia_amnigena_S20_bc20__testmultiplegenomes.RAST.CDS.4969 or Lelliottia_amnigena_S20_bc20__testmultiplegenomes.RAST.CDS.4971

93. anteisopentadecanoyl-Diacylglycerol kinase
   1,2-Dianteisopentadecanoyl-sn-glycerol + ATP → ADP + H+ + 1,2-dianteisopentadecanoyl-sn-glycerol 3-phosphate (12-methyl-tetradecanoyl, anteiso-C15)  (cytosol)
   Genes: Lelliottia_amnigena_S20_bc20__testmultiplegenomes.RAST.CDS.4786

94. anteisopentadecanoyl-phosphatidate cytidylyltransferase
   CTP + H+ + 1,2-dianteisopentadecanoyl-sn-glycerol 3-phosphate (12-methyl-tetradecanoyl, anteiso-C15) → CDP-1,2-dianteisopentadecanoylglycerol (12-methyl-tetradecanoyl, anteiso-C15) + Diphosphate  (cytosol)
   Genes: Lelliottia_amnigena_S20_bc20__testmultiplegenomes.RAST.CDS.4970 or Lelliottia_amnigena_S20_bc20__testmultiplegenomes.RAST.CDS.4969 or Lelliottia_amnigena_S20_bc20__testmultiplegenomes.RAST.CDS.4971

95. isoheptadecanoyl-Diacylglycerol kinase
   1,2-Diisoheptadecanoyl-sn-glycerol + ATP → ADP + H+ + 1,2-diisoheptadecanoyl-sn-glycerol 3-phosphate (15-methyl-hexadecanoyl, iso-C17)  (cytosol)
   Genes: Lelliottia_amnigena_S20_bc20__testmultiplegenomes.RAST.CDS.4786

96. isoheptadecanoyl-phosphatidate cytidylyltransferase
   CTP + H+ + 1,2-diisoheptadecanoyl-sn-glycerol 3-phosphate (15-methyl-hexadecanoyl, iso-C17) → CDP-1,2-diisoheptadecanoylglycerol (15-methyl-hexadecanoyl, iso-C17) + Diphosphate  (cytosol)
   Genes: Lelliottia_amnigena_S20_bc20__testmultiplegenomes.RAST.CDS.4971 or Lelliottia_amnigena_S20_bc20__testmultiplegenomes.RAST.CDS.4969 or Lelliottia_amnigena_S20_bc20__testmultiplegenomes.RAST.CDS.4970

97. isohexadecanoyl-Diacylglycerol kinase
   1,2-Diisohexadecanoyl-sn-glycerol + ATP → ADP + H+ + 1,2-diisohexadecanoyl-sn-glycerol 3-phosphate (14-methyl-pentadecanoyl, iso-C16)  (cytosol)
   Genes: Lelliottia_amnigena_S20_bc20__testmultiplegenomes.RAST.CDS.4786

98. isohexadecanoyl-phosphatidate cytidylyltransferase
   CTP + H+ + 1,2-diisohexadecanoyl-sn-glycerol 3-phosphate (14-methyl-pentadecanoyl, iso-C16) → CDP-1,2-diisohexadecanoylglycerol (14-methyl-pentadecanoyl, iso-C16) + Diphosphate  (cytosol)
   Genes: Lelliottia_amnigena_S20_bc20__testmultiplegenomes.RAST.CDS.4969 or Lelliottia_amnigena_S20_bc20__testmultiplegenomes.RAST.CDS.4970 or Lelliottia_amnigena_S20_bc20__testmultiplegenomes.RAST.CDS.4971

99. isopentadecanoyl-Diacylglycerol kinase
   1,2-Diisopentadecanoyl-sn-glycerol + ATP → ADP + H+ + 1,2-diisopentadecanoyl-sn-glycerol 3-phosphate (13-methyl-tetradecanoyl, iso-C15)  (cytosol)
   Genes: Lelliottia_amnigena_S20_bc20__testmultiplegenomes.RAST.CDS.4786

100. isopentadecanoyl-phosphatidate cytidylyltransferase
   CTP + H+ + 1,2-diisopentadecanoyl-sn-glycerol 3-phosphate (13-methyl-tetradecanoyl, iso-C15) → CDP-1,2-diisopentadecanoylglycerol (13-methyl-tetradecanoyl, iso-C15) + Diphosphate  (cytosol)
   Genes: Lelliottia_amnigena_S20_bc20__testmultiplegenomes.RAST.CDS.4971 or Lelliottia_amnigena_S20_bc20__testmultiplegenomes.RAST.CDS.4969 or Lelliottia_amnigena_S20_bc20__testmultiplegenomes.RAST.CDS.4970

101. isotetradecanoyl-Diacylglycerol kinase
   1,2-Diisotetradecanoyl-sn-glycerol + ATP → ADP + H+ + 1,2-diisotetradecanoyl-sn-glycerol 3-phosphate (12-methyl-tridecanoyl, iso-C14)  (cytosol)
   Genes: Lelliottia_amnigena_S20_bc20__testmultiplegenomes.RAST.CDS.4786

102. isotetradecanoyl-phosphatidate cytidylyltransferase
   CTP + H+ + 1,2-diisotetradecanoyl-sn-glycerol 3-phosphate (12-methyl-tridecanoyl, iso-C14) → CDP-1,2-diisotetradecanoylglycerol (12-methyl-tridecanoyl, iso-C14) + Diphosphate  (cytosol)
   Genes: Lelliottia_amnigena_S20_bc20__testmultiplegenomes.RAST.CDS.4969 or Lelliottia_amnigena_S20_bc20__testmultiplegenomes.RAST.CDS.4970 or Lelliottia_amnigena_S20_bc20__testmultiplegenomes.RAST.CDS.4971

103. Lysophospholipase L1 (2-acylglycerophosphoethanolamine, n-C12:0)
   1-Acyl-sn-glycero-3-phosphoethanolamine (n-C12:0) + H2O → laurate + sn-Glycero-3-phosphoethanolamine + H+  (cytosol)
   Genes: Lelliottia_amnigena_S20_bc20__testmultiplegenomes.RAST.CDS.3993 or Lelliottia_amnigena_S20_bc20__testmultiplegenomes.RAST.CDS.3992

104. Glycerophosphodiester phosphodiesterase (Glycerophosphoethanolamine), EC 3.1.4.2, 3.1.4.46
   sn-Glycero-3-phosphoethanolamine + H2O → Ethanolamine + Glycerol 3-phosphate + H+  (cytosol)
   Genes: Lelliottia_amnigena_S20_bc20__testmultiplegenomes.RAST.CDS.3747

105. Lysophospholipase L1 (2-acylglycerophosphoethanolamine, n-C14:0)
   1-Acyl-sn-glycero-3-phosphoethanolamine (n-C14:0) + H2O → sn-Glycero-3-phosphoethanolamine + H+ + tetradecanoate (n-C14:0)  (cytosol)
   Genes: Lelliottia_amnigena_S20_bc20__testmultiplegenomes.RAST.CDS.3993 or Lelliottia_amnigena_S20_bc20__testmultiplegenomes.RAST.CDS.3992

106. Lysophospholipase L1 (2-acylglycerophosphoethanolamine, n-C14:1)
   1-Acyl-sn-glycero-3-phosphoethanolamine (n-C14:1) + H2O → sn-Glycero-3-phosphoethanolamine + H+ + tetradecenoate (n-C14:1)  (cytosol)
   Genes: Lelliottia_amnigena_S20_bc20__testmultiplegenomes.RAST.CDS.3993 or Lelliottia_amnigena_S20_bc20__testmultiplegenomes.RAST.CDS.3992

107. Lysophospholipase L1 (2-acylglycerophosphoethanolamine, n-C16:0)
   1-Acyl-sn-glycero-3-phosphoethanolamine (n-C16:0) + H2O → sn-Glycero-3-phosphoethanolamine + H+ + Hexadecanoate (n-C16:0)  (cytosol)
   Genes: Lelliottia_amnigena_S20_bc20__testmultiplegenomes.RAST.CDS.3993 or Lelliottia_amnigena_S20_bc20__testmultiplegenomes.RAST.CDS.3992

108. Lysophospholipase L1 (2-acylglycerophosphoethanolamine, n-C16:1)
   1-Acyl-sn-glycero-3-phosphoethanolamine (n-C16:1) + H2O → sn-Glycero-3-phosphoethanolamine + H+ + Hexadecenoate (n-C16:1)  (cytosol)
   Genes: Lelliottia_amnigena_S20_bc20__testmultiplegenomes.RAST.CDS.3992 or Lelliottia_amnigena_S20_bc20__testmultiplegenomes.RAST.CDS.3993

109. Lysophospholipase L1 (2-acylglycerophosphoglycerol, n-C12:0)
   1-Acyl-sn-glycero-3-phosphoglycerol (n-C12:0) + H2O → laurate + Glycerophosphoglycerol + H+  (cytosol)
   Genes: Lelliottia_amnigena_S20_bc20__testmultiplegenomes.RAST.CDS.3992 or Lelliottia_amnigena_S20_bc20__testmultiplegenomes.RAST.CDS.3993

110. Glycerophosphodiester phosphodiesterase (Glycerophosphoglycerol), EC 3.1.4.46
   Glycerophosphoglycerol + H2O → Glycerol 3-phosphate + Glycerol + H+  (cytosol)
   Genes: Lelliottia_amnigena_S20_bc20__testmultiplegenomes.RAST.CDS.3747

111. Lysophospholipase L1 (2-acylglycerophosphoglycerol, n-C14:0)
   1-Acyl-sn-glycero-3-phosphoglycerol (n-C14:0) + H2O → Glycerophosphoglycerol + H+ + tetradecanoate (n-C14:0)  (cytosol)
   Genes: Lelliottia_amnigena_S20_bc20__testmultiplegenomes.RAST.CDS.3993 or Lelliottia_amnigena_S20_bc20__testmultiplegenomes.RAST.CDS.3992

112. Lysophospholipase L1 (2-acylglycerophosphoglycerol, n-C14:1)
   1-Acyl-sn-glycero-3-phosphoglycerol (n-C14:1) + H2O → Glycerophosphoglycerol + H+ + tetradecenoate (n-C14:1)  (cytosol)
   Genes: Lelliottia_amnigena_S20_bc20__testmultiplegenomes.RAST.CDS.3992 or Lelliottia_amnigena_S20_bc20__testmultiplegenomes.RAST.CDS.3993

113. Lysophospholipase L1 (2-acylglycerophosphoglycerol, n-C16:0)
   1-Acyl-sn-glycero-3-phosphoglycerol (n-C16:0) + H2O → Glycerophosphoglycerol + H+ + Hexadecanoate (n-C16:0)  (cytosol)
   Genes: Lelliottia_amnigena_S20_bc20__testmultiplegenomes.RAST.CDS.3993 or Lelliottia_amnigena_S20_bc20__testmultiplegenomes.RAST.CDS.3992

114. Lysophospholipase L1 (2-acylglycerophosphoglycerol, n-C16:1)
   1-Acyl-sn-glycero-3-phosphoglycerol (n-C16:1) + H2O → Glycerophosphoglycerol + H+ + Hexadecenoate (n-C16:1)  (cytosol)
   Genes: Lelliottia_amnigena_S20_bc20__testmultiplegenomes.RAST.CDS.3992 or Lelliottia_amnigena_S20_bc20__testmultiplegenomes.RAST.CDS.3993

115. Lysophospholipase L1 (2-acylglycerophosphoglycerol, n-C18:0)
   1-Acyl-sn-glycero-3-phosphoglycerol (n-C18:0) + H2O → Glycerophosphoglycerol + H+ + octadecanoate (n-C18:0)  (cytosol)
   Genes: Lelliottia_amnigena_S20_bc20__testmultiplegenomes.RAST.CDS.3993 or Lelliottia_amnigena_S20_bc20__testmultiplegenomes.RAST.CDS.3992

116. Lysophospholipase L1 (2-acylglycerophosphoglycerol, n-C18:1)
   1-Acyl-sn-glycero-3-phosphoglycerol (n-C18:1) + H2O → Glycerophosphoglycerol + H+ + octadecenoate (n-C18:1)  (cytosol)
   Genes: Lelliottia_amnigena_S20_bc20__testmultiplegenomes.RAST.CDS.3993 or Lelliottia_amnigena_S20_bc20__testmultiplegenomes.RAST.CDS.3992

117. Lysophospholipase L2 (2-acylglycerophosphotidate, n-C12:0), EC 3.1.1.5
   2-dodecanoyl-sn-glycerol 3-phosphate + H2O → laurate + Glycerol 3-phosphate + 2 H+  (cytosol)
   Genes: Lelliottia_amnigena_S20_bc20__testmultiplegenomes.RAST.CDS.3992 or Lelliottia_amnigena_S20_bc20__testmultiplegenomes.RAST.CDS.3993

118. Lysophospholipase L2 (2-acylglycerophosphotidate, n-C14:0), EC 3.1.1.5
   2-tetradecanoyl-sn-glycerol 3-phosphate + H2O → Glycerol 3-phosphate + 2 H+ + tetradecanoate (n-C14:0)  (cytosol)
   Genes: Lelliottia_amnigena_S20_bc20__testmultiplegenomes.RAST.CDS.3992 or Lelliottia_amnigena_S20_bc20__testmultiplegenomes.RAST.CDS.3993

119. Lysophospholipase L2 (2-acylglycerophosphotidate, n-C14:1), EC 3.1.1.5
   2-tetradec-7-enoyl-sn-glycerol 3-phosphate + H2O → Glycerol 3-phosphate + 2 H+ + tetradecenoate (n-C14:1)  (cytosol)
   Genes: Lelliottia_amnigena_S20_bc20__testmultiplegenomes.RAST.CDS.3993 or Lelliottia_amnigena_S20_bc20__testmultiplegenomes.RAST.CDS.3992

120. Lysophospholipase L2 (2-acylglycerophosphotidate, n-C16:0), EC 3.1.1.5
   2-hexadecanoyl-sn-glycerol 3-phosphate + H2O → Glycerol 3-phosphate + 2 H+ + Hexadecanoate (n-C16:0)  (cytosol)
   Genes: Lelliottia_amnigena_S20_bc20__testmultiplegenomes.RAST.CDS.3992 or Lelliottia_amnigena_S20_bc20__testmultiplegenomes.RAST.CDS.3993

121. Lysophospholipase L2 (2-acylglycerophosphotidate, n-C16:1)
   2-hexadec-9-enoyl-sn-glycerol 3-phosphate + H2O → Glycerol 3-phosphate + 2 H+ + Hexadecenoate (n-C16:1)  (cytosol)
   Genes: Lelliottia_amnigena_S20_bc20__testmultiplegenomes.RAST.CDS.3993 or Lelliottia_amnigena_S20_bc20__testmultiplegenomes.RAST.CDS.3992

122. Lysophospholipase L2 (2-acylglycerophosphotidate, n-C18:1)
   2-octadec-11-enoyl-sn-glycerol 3-phosphate + H2O → Glycerol 3-phosphate + 2 H+ + octadecenoate (n-C18:1)  (cytosol)
   Genes: Lelliottia_amnigena_S20_bc20__testmultiplegenomes.RAST.CDS.3993 or Lelliottia_amnigena_S20_bc20__testmultiplegenomes.RAST.CDS.3992

123. Lysophospholipase L2 (2-acylglycerophosphoethanolamine, n-C12:0)
   2-Acyl-sn-glycero-3-phosphoethanolamine (n-C12:0) + H2O → laurate + sn-Glycero-3-phosphoethanolamine + H+  (cytosol)
   Genes: Lelliottia_amnigena_S20_bc20__testmultiplegenomes.RAST.CDS.3992 or Lelliottia_amnigena_S20_bc20__testmultiplegenomes.RAST.CDS.3993

124. Lysophospholipase L2 (2-acylglycerophosphoethanolamine, n-C14:0)
   2-Acyl-sn-glycero-3-phosphoethanolamine (n-C14:0) + H2O → sn-Glycero-3-phosphoethanolamine + H+ + tetradecanoate (n-C14:0)  (cytosol)
   Genes: Lelliottia_amnigena_S20_bc20__testmultiplegenomes.RAST.CDS.3993 or Lelliottia_amnigena_S20_bc20__testmultiplegenomes.RAST.CDS.3992

125. Lysophospholipase L2 (2-acylglycerophosphoethanolamine, n-C14:1)
   2-Acyl-sn-glycero-3-phosphoethanolamine (n-C14:1) + H2O → sn-Glycero-3-phosphoethanolamine + H+ + tetradecenoate (n-C14:1)  (cytosol)
   Genes: Lelliottia_amnigena_S20_bc20__testmultiplegenomes.RAST.CDS.3993 or Lelliottia_amnigena_S20_bc20__testmultiplegenomes.RAST.CDS.3992

126. Lysophospholipase L2 (2-acylglycerophosphoethanolamine, n-C16:0), EC 3.1.1.5
   2-Acyl-sn-glycero-3-phosphoethanolamine (n-C16:0) + H2O → sn-Glycero-3-phosphoethanolamine + H+ + Hexadecanoate (n-C16:0)  (cytosol)
   Genes: Lelliottia_amnigena_S20_bc20__testmultiplegenomes.RAST.CDS.3993 or Lelliottia_amnigena_S20_bc20__testmultiplegenomes.RAST.CDS.3992

127. Lysophospholipase L2 (2-acylglycerophosphoethanolamine, n-C16:1)
   2-Acyl-sn-glycero-3-phosphoethanolamine (n-C16:1) + H2O → sn-Glycero-3-phosphoethanolamine + H+ + Hexadecenoate (n-C16:1)  (cytosol)
   Genes: Lelliottia_amnigena_S20_bc20__testmultiplegenomes.RAST.CDS.3992 or Lelliottia_amnigena_S20_bc20__testmultiplegenomes.RAST.CDS.3993

128. Lysophospholipase L2 (2-acylglycerophosphoethanolamine, n-C18:0), EC 3.1.1.5
   2-Acyl-sn-glycero-3-phosphoethanolamine (n-C18:0) + H2O → sn-Glycero-3-phosphoethanolamine + H+ + octadecanoate (n-C18:0)  (cytosol)
   Genes: Lelliottia_amnigena_S20_bc20__testmultiplegenomes.RAST.CDS.3992 or Lelliottia_amnigena_S20_bc20__testmultiplegenomes.RAST.CDS.3993

129. Lysophospholipase L2 (2-acylglycerophosphoethanolamine, n-C18:1)
   2-Acyl-sn-glycero-3-phosphoethanolamine (n-C18:1) + H2O → sn-Glycero-3-phosphoethanolamine + H+ + octadecenoate (n-C18:1)  (cytosol)
   Genes: Lelliottia_amnigena_S20_bc20__testmultiplegenomes.RAST.CDS.3992 or Lelliottia_amnigena_S20_bc20__testmultiplegenomes.RAST.CDS.3993

130. Lysophospholipase L2 (2-acylglycerophosphoglycerol, n-C12:0)
   2-Acyl-sn-glycero-3-phosphoglycerol (n-C12:0) + H2O → laurate + Glycerophosphoglycerol + H+  (cytosol)
   Genes: Lelliottia_amnigena_S20_bc20__testmultiplegenomes.RAST.CDS.3992 or Lelliottia_amnigena_S20_bc20__testmultiplegenomes.RAST.CDS.3993

131. Lysophospholipase L2 (2-acylglycerophosphoglycerol, n-C14:0)
   2-Acyl-sn-glycero-3-phosphoglycerol (n-C14:0) + H2O → Glycerophosphoglycerol + H+ + tetradecanoate (n-C14:0)  (cytosol)
   Genes: Lelliottia_amnigena_S20_bc20__testmultiplegenomes.RAST.CDS.3992 or Lelliottia_amnigena_S20_bc20__testmultiplegenomes.RAST.CDS.3993

132. Lysophospholipase L2 (2-acylglycerophosphoglycerol, n-C14:1)
   2-Acyl-sn-glycero-3-phosphoglycerol (n-C14:1) + H2O → Glycerophosphoglycerol + H+ + tetradecenoate (n-C14:1)  (cytosol)
   Genes: Lelliottia_amnigena_S20_bc20__testmultiplegenomes.RAST.CDS.3993 or Lelliottia_amnigena_S20_bc20__testmultiplegenomes.RAST.CDS.3992

133. Lysophospholipase L2 (2-acylglycerophosphoglycerol, n-C16:0)
   2-Acyl-sn-glycero-3-phosphoglycerol (n-C16:0) + H2O → Glycerophosphoglycerol + H+ + Hexadecanoate (n-C16:0)  (cytosol)
   Genes: Lelliottia_amnigena_S20_bc20__testmultiplegenomes.RAST.CDS.3993 or Lelliottia_amnigena_S20_bc20__testmultiplegenomes.RAST.CDS.3992

134. Lysophospholipase L2 (2-acylglycerophosphoglycerol, n-C16:1)
   2-Acyl-sn-glycero-3-phosphoglycerol (n-C16:1) + H2O → Glycerophosphoglycerol + H+ + Hexadecenoate (n-C16:1)  (cytosol)
   Genes: Lelliottia_amnigena_S20_bc20__testmultiplegenomes.RAST.CDS.3993 or Lelliottia_amnigena_S20_bc20__testmultiplegenomes.RAST.CDS.3992

135. Lysophospholipase L2 (2-acylglycerophosphoglycerol, n-C18:0)
   2-Acyl-sn-glycero-3-phosphoglycerol (n-C18:0) + H2O → Glycerophosphoglycerol + H+ + octadecanoate (n-C18:0)  (cytosol)
   Genes: Lelliottia_amnigena_S20_bc20__testmultiplegenomes.RAST.CDS.3993 or Lelliottia_amnigena_S20_bc20__testmultiplegenomes.RAST.CDS.3992

136. Lysophospholipase L2 (2-acylglycerophosphoglycerol, n-C18:1)
   2-Acyl-sn-glycero-3-phosphoglycerol (n-C18:1) + H2O → Glycerophosphoglycerol + H+ + octadecenoate (n-C18:1)  (cytosol)
   Genes: Lelliottia_amnigena_S20_bc20__testmultiplegenomes.RAST.CDS.3992 or Lelliottia_amnigena_S20_bc20__testmultiplegenomes.RAST.CDS.3993

137. Malonyl-ACP synthase
   Acetoacetyl-ACP + CO2 + CoA → Acetyl-CoA + H+ + Malonyl-[acyl-carrier protein]  (cytosol)
   Genes: Lelliottia_amnigena_S20_bc20__testmultiplegenomes.RAST.CDS.7263

138. Phosphatidylserine decarboxylase (n-C12:0), EC 4.1.1.65
   H+ + phosphatidylserine (didodecanoyl, n-C12:0) → CO2 + phosphatidylethanolamine (didodecanoyl, n-C12:0)  (cytosol)
   Genes: Lelliottia_amnigena_S20_bc20__testmultiplegenomes.RAST.CDS.4954 or Lelliottia_amnigena_S20_bc20__testmultiplegenomes.RAST.CDS.4953

139. Phosphatidylserine decarboxylase (n-C14:0)
   H+ + phosphatidylserine (ditetradecanoyl, n-C14:0) → CO2 + phosphatidylethanolamine (ditetradecanoyl, n-C14:0)  (cytosol)
   Genes: Lelliottia_amnigena_S20_bc20__testmultiplegenomes.RAST.CDS.4953 or Lelliottia_amnigena_S20_bc20__testmultiplegenomes.RAST.CDS.4954

140. Phosphatidylserine decarboxylase (n-C14:1)
   H+ + phosphatidylserine (ditetradec-7-enoyl, n-C14:1) → CO2 + phosphatidylethanolamine (ditetradec-7-enoyl, n-C14:1)  (cytosol)
   Genes: Lelliottia_amnigena_S20_bc20__testmultiplegenomes.RAST.CDS.4954 or Lelliottia_amnigena_S20_bc20__testmultiplegenomes.RAST.CDS.4953

141. Phosphatidylserine decarboxylase (n-C16:0), EC 4.1.1.65
   H+ + phosphatidylserine (dihexadecanoyl, n-C16:0) → CO2 + phosphatidylethanolamine (dihexadecanoyl, n-C16:0)  (cytosol)
   Genes: Lelliottia_amnigena_S20_bc20__testmultiplegenomes.RAST.CDS.4953 or Lelliottia_amnigena_S20_bc20__testmultiplegenomes.RAST.CDS.4954

142. Phosphatidylserine decarboxylase (n-C16:1), EC 4.1.1.65
   H+ + phosphatidylserine (dihexadec-9-enoyl, n-C16:1) → CO2 + phosphatidylethanolamine (dihexadec-9enoyl, n-C16:1)  (cytosol)
   Genes: Lelliottia_amnigena_S20_bc20__testmultiplegenomes.RAST.CDS.4954 or Lelliottia_amnigena_S20_bc20__testmultiplegenomes.RAST.CDS.4953

143. Phosphatidylserine decarboxylase (n-C18:1), EC 4.1.1.65
   H+ + phosphatidylserine (dioctadec-11-enoyl, n-C18:1) → CO2 + phosphatidylethanolamine (dioctadec-11-enoyl, n-C18:1)  (cytosol)
   Genes: Lelliottia_amnigena_S20_bc20__testmultiplegenomes.RAST.CDS.4954 or Lelliottia_amnigena_S20_bc20__testmultiplegenomes.RAST.CDS.4953

144. anteisopentadecanoyl-phosphatidylserine decarboxylase
   H+ + Phosphatidylserine (12-methyl-tetradecanoyl, anteiso-C15) → CO2 + Phosphatidylethanolamine (12-methyl-tetradecanoyl, anteiso-C15)  (cytosol)
   Genes: Lelliottia_amnigena_S20_bc20__testmultiplegenomes.RAST.CDS.4954 or Lelliottia_amnigena_S20_bc20__testmultiplegenomes.RAST.CDS.4953

145. anteisoheptadecanoyl-phosphatidylserine decarboxylase
   H+ + Phosphatidylserine (14-methyl-hexadecanoyl, anteiso-C17) → CO2 + Phosphatidylethanolamine (14-methyl-hexadecanoyl, anteiso-C17)  (cytosol)
   Genes: Lelliottia_amnigena_S20_bc20__testmultiplegenomes.RAST.CDS.4953 or Lelliottia_amnigena_S20_bc20__testmultiplegenomes.RAST.CDS.4954

146. isotetradecanoyl-phosphatidylserine decarboxylase
   H+ + Phosphatidylserine (12-methyl-tridecanoyl, iso-C14) → CO2 + Phosphatidylethanolamine (12-methyl-tridecanoyl, iso-C14)  (cytosol)
   Genes: Lelliottia_amnigena_S20_bc20__testmultiplegenomes.RAST.CDS.4953 or Lelliottia_amnigena_S20_bc20__testmultiplegenomes.RAST.CDS.4954

147. isopentadecanoyl-phosphatidylserine decarboxylase
   H+ + Phosphatidylserine (13-methyl-tetradecanoyl, iso-C15) → CO2 + Phosphatidylethanolamine (13-methyl-tetradecanoyl, iso-C15)  (cytosol)
   Genes: Lelliottia_amnigena_S20_bc20__testmultiplegenomes.RAST.CDS.4954 or Lelliottia_amnigena_S20_bc20__testmultiplegenomes.RAST.CDS.4953

148. isohexadecanoyl-phosphatidylserine decarboxylase
   H+ + Phosphatidylserine (14-methyl-pentadecanoyl, iso-C16) → CO2 + Phosphatidylethanolamine (14-methyl-pentadecanoyl, iso-C16)  (cytosol)
   Genes: Lelliottia_amnigena_S20_bc20__testmultiplegenomes.RAST.CDS.4954 or Lelliottia_amnigena_S20_bc20__testmultiplegenomes.RAST.CDS.4953

149. isoheptadecanoyl-phosphatidylserine decarboxylase
   H+ + Phosphatidylserine (15-methyl-hexadecanoyl, iso-C17) → CO2 + Phosphatidylethanolamine (15-methyl-hexadecanoyl, iso-C17)  (cytosol)
   Genes: Lelliottia_amnigena_S20_bc20__testmultiplegenomes.RAST.CDS.4953 or Lelliottia_amnigena_S20_bc20__testmultiplegenomes.RAST.CDS.4954

Subsystem: Glycerophospholipid metabolism